# Ttc9
Organism: Mus musculus (translated from human by orthology)
Evidence: text mining, prediction, high-throughput screens or automatic expansion of pathway diagrams; not curated as such by hand
Identifier: Q3V038
Protein name: Tetratricopeptide repeat protein 9A

Text-mined or predicted regulation:
1. Transcription factors without a cited paper, each regulates transcription of Ttc9: Cebpa, Ctcf, Esr1, Ets1, Foxa1, Gata3, Prdm14, Spi1, Tfap2c [PAZAR, DoRothEA confidence D]